MapMan bin: RNA processing > RNA surveillance > mRNA deadenylation-dependent decay > mRNA decapping complex
Species: Capsicum annuum
Database: MapMan bin assignment (PLAZA 5.0)
Identifier: 16.4.2.2
Parent bin: RNA processing > RNA surveillance > mRNA deadenylation-dependent decay
Child terms with annotated genes: RNA processing > RNA surveillance > mRNA deadenylation-dependent decay > mRNA decapping complex > regulatory component DCP1 (3); RNA processing > RNA surveillance > mRNA deadenylation-dependent decay > mRNA decapping complex > hydrolase component DCP2 (1); RNA processing > RNA surveillance > mRNA deadenylation-dependent decay > mRNA decapping complex > regulatory component DCP5 (1)

RNA processing > RNA surveillance > mRNA deadenylation-dependent decay > mRNA decapping complex > regulatory component DCP1 (3):
- CAN.G226.2
- CAN.G919.40
- CAN.G397.93

RNA processing > RNA surveillance > mRNA deadenylation-dependent decay > mRNA decapping complex > hydrolase component DCP2 (1):
CAN.G694.86

RNA processing > RNA surveillance > mRNA deadenylation-dependent decay > mRNA decapping complex > regulatory component DCP5 (1):
- CAN.G184.74
